Organism: Ciceribacter ferrooxidans. Proteins placed by automatic annotation (unreviewed entries).

Sub-pathway: L-leucine from 3-methyl-2-oxobutanoate
Step 1 of 4: 2-isopropylmalate synthase (EC 2.3.3.13). Genes: leuA (EUU22_12490, A0A4Q2T0I8)
  3-methyl-2-oxobutanoate + acetyl-CoA + H2O = (2S)-2-isopropylmalate + CoA + H(+) [RHEA:21524]
Step 2 of 4: 3-isopropylmalate dehydratase (EC 4.2.1.33). Genes: leuC (EUU22_21595, A0A4Q2SL50), leuD (EUU22_21450, A0A4Q2SL73)
  (2R,3S)-3-isopropylmalate = (2S)-2-isopropylmalate [RHEA:32287]
Step 3 of 4: 3-isopropylmalate dehydrogenase (EC 1.1.1.85). Genes: leuB (EUU22_21455, A0A4Q2SL30)
  (2R,3S)-3-isopropylmalate + NAD(+) = 4-methyl-2-oxopentanoate + CO2 + NADH [RHEA:32271]
Step 4 of 4: branched-chain-amino-acid transaminase (EC 2.6.1.42). Genes: EUU22_07890 (A0A4Q2TEZ4)
  L-leucine + 2-oxoglutarate = 4-methyl-2-oxopentanoate + L-glutamate [RHEA:18321]
  L-isoleucine + 2-oxoglutarate = (S)-3-methyl-2-oxopentanoate + L-glutamate [RHEA:24801]
  L-valine + 2-oxoglutarate = 3-methyl-2-oxobutanoate + L-glutamate [RHEA:24813]

Pathway: L-leucine biosynthesis (amino-acid biosynthesis) in Ciceribacter ferrooxidans.
